Organism: Aethionema arabicum
Source: PlantRegMap
Method: promoter motif matches that lie in conserved elements or pass the FunTFBS conservation filter

Targets with a motif in a conserved element (12):
AA335G00002 AA10G00373 AA253G00004 AA32G00422 AA32G01234 AA10G00374 AA31G00232 AA30G00308 AA326G00004 AA123G00146 AA26G00084 AA55G00048

Regulon: AA30G00079 targets
